Organism: Callorhinchus milii. Proteins placed by automatic annotation (unreviewed entries).

Sub-pathway: protein N(6)-(lipoyl)lysine from octanoyl-[acyl-carrier-protein]
Step 1 of 2: lipoyl(octanoyl) transferase (EC 2.3.1.181). Genes: V9LCS9, lipt2 (A0A4W3JBM2)
  octanoyl-[ACP] + L-lysyl-[protein] = N(6)-octanoyl-L-lysyl-[protein] + holo-[ACP] + H(+) [RHEA:17665]
Step 2 of 2: lipoyl synthase (EC 2.8.1.8). Genes: LIAS (V9KJQ9)
  [[Fe-S] cluster scaffold protein carrying a second [4Fe-4S](2+) cluster] + N(6)-octanoyl-L-lysyl-[protein] + 2 oxidized [2Fe-2S]-[ferredoxin] + 2 S-adenosyl-L-methionine + 4 H(+) = [[Fe-S] cluster scaffold protein] + N(6)-[(R)-dihydrolipoyl]-L-lysyl-[protein] + 4 Fe(3+) + 2 hydrogen sulfide + 2 5'-deoxyadenosine + 2 L-methionine + 2 reduced [2Fe-2S]-[ferredoxin] [RHEA:16585]

Not placed at a step:
Other members. Genes: V9LD30

Pathway: protein lipoylation via endogenous pathway (protein modification) in Callorhinchus milii.
